Organism: Streptomyces tirandamycinicus. Proteins placed by automatic annotation (unreviewed entries).

Member: anhydro-N-acetylmuramic acid kinase (EC 2.7.1.170). Genes: anmK (DDW44_28935, A0A2S1T187)
  1,6-anhydro-N-acetyl-beta-muramate + ATP + H2O = N-acetyl-D-muramate 6-phosphate + ADP + H(+) [RHEA:24952]

Pathway: 1,6-anhydro-N-acetylmuramate degradation (amino-sugar metabolism) in Streptomyces tirandamycinicus.
